Acetoin degradation in Streptomyces corchorusii

Class: Ketone degradation. Proteins placed by automatic annotation (unreviewed entries).

Other members. Genes: AQJ11_43900 (A0A124HIZ2)
